One subsystem of 2666100.4 (emmamglass/Bacterial_Pathogens_GENRE_Database), a genome-scale metabolic model of Neisseria brasiliensis: 8 reactions and 25 genes.
The model file names no subsystems; reactions are grouped by the subsystem or pathway that their identifiers have in BiGG, VMH, KEGG or MetaCyc, so a group may be only a fragment of its pathway.
The model names genes by KEGG entries, such as sul:SYO3AOP1_0029. These are probably homologs, not this organism's own genes.

- NAD + Formate -> NADH + CO2 in the cytosol. Nad+ Oxidoreductase (EC 1.17.1.9, 1.2.1.2), encoded by sul:SYO3AOP1_0029 or nbl:GJV52_02425 or salv:SALWKB2_0616 or hut:Huta_2100 or nbl:GJV52_02420.
- 2-Phosphoglycolate + H2O -> Glycolate + Phosphate in the cytosol. Phosphoglycolate Phosphatase, Glyoxysomal (EC 3.1.3.18), encoded by ssal:SPISAL_01740 or nbl:GJV52_06795 or nbl:GJV52_01610 or bme:BMEII0327 or plz:S4054249_12920.
- O2 + Glycolate -> Glyoxalate + H2O2 in the cytosol. (S)-2-Hydroxy-Acid Oxidase (EC 1.1.3.15), encoded by tcm:HL41_07295 or brn:D1F64_04250 or hyo:NNO_0313.
- NAD + Glycolate <-> NADH + Glyoxalate + H+ in the cytosol. Glycolate dehydrogenase (NAD) (EC 1.1.1.26, 1.1.1.29, 1.1.99.14), encoded by nbl:GJV52_05665.
- 4-Hydroxy-2-oxoglutarate <-> Pyruvate + Glyoxalate in the cytosol. 2-Keto-4-Hydroxyglutaric Aldolase (EC 4.1.3.16, 4.1.3.42), encoded by nbl:GJV52_08755.
- NAD + Glycine + Tetrahydrofolate <-> NADH + CO2 + NH3 + 5-10-Methylenetetrahydrofolate in the cytosol. Aminomethyltransferase (EC 1.4.4.2, 1.8.1.4, 2.1.2.10), encoded by mym:A176_000558 or nbl:GJV52_11200 or hgi:ABY42_14755 or nbl:GJV52_09360 or nbl:GJV52_02675 or nbl:GJV52_11570 or nbl:GJV52_02680 or nbl:GJV52_02655.
- 2 H2O2 -> 2 H2O + O2 in the cytosol. CAT (EC 1.11.1.21, 1.11.1.6), encoded by nbl:GJV52_07470.
- H2O + NAD + Glycolaldehyde -> NADH + 2 H+ + Glycolate in the cytosol. Glycolaldehyde Dehydrogenase (EC 1.2.1.21), encoded by nbl:GJV52_06830.

Genes: sul:SYO3AOP1_0029, nbl:GJV52_02425, salv:SALWKB2_0616, hut:Huta_2100, nbl:GJV52_02420, ssal:SPISAL_01740, nbl:GJV52_06795, nbl:GJV52_01610, bme:BMEII0327, plz:S4054249_12920, mym:A176_000558, nbl:GJV52_11200, hgi:ABY42_14755, nbl:GJV52_09360, nbl:GJV52_02675, nbl:GJV52_11570, nbl:GJV52_02680, nbl:GJV52_02655, tcm:HL41_07295, brn:D1F64_04250, hyo:NNO_0313, nbl:GJV52_05665, nbl:GJV52_07470, nbl:GJV52_08755, nbl:GJV52_06830

Subsystem: Glyoxylate and dicarboxylate metabolism